One subsystem of EMBL GEMs Streptomyces cattleya NRRL 8057 DSM 46488, a genome-scale metabolic model of Streptomyces cattleya NRRL 8057 DSM 46488: 10 reactions and 8 genes.
The model file names no subsystems; reactions are grouped by the subsystem or pathway that their identifiers have in BiGG, VMH, KEGG or MetaCyc, so a group may be only a fragment of its pathway.

reaction | equation | compartment | EC | gene rule | PMID
Palmitoyl CoA desaturase  n C160CoA   n C161CoA | H+ + NADPH + O2 + Palmitoyl-CoA (n-C16:0CoA) => 2 H2O + Hexadecenoyl-CoA (n-C16:1CoA) + NADP+ | cytosol | 1.14.19.1 | WP_014145527.1 | -
FAO10 | ATP + 9 CoA + 7 FAD + 8 H2O + 8 NAD+ + Octadecenoate (n-C18:1) => 9 Acetyl-CoA + AMP + 7 FADH2 + 8 H+ + 8 NADH + Diphosphate | cytosol | - | WP_014145806.1 and WP_041825155.1 and WP_041825206.1 and WP_041825212.1 | -
FAO11 | ATP + 8 CoA + 6 FAD + 7 H2O + Hexadecenoate (n-C16:1) + 7 NAD+ => 8 Acetyl-CoA + AMP + 6 FADH2 + 7 H+ + 7 NADH + Diphosphate | cytosol | - | WP_014145806.1 and WP_041825155.1 and WP_041825206.1 and WP_041825212.1 | -
Fatty acid oxidation (n-C16:0) | ATP + 8 CoA + 7 FAD + 7 H2O + Hexadecanoate (n-C16:0) + 7 NAD+ => 8 Acetyl-CoA + AMP + 7 FADH2 + 7 H+ + 7 NADH + Diphosphate | cytosol | - | WP_014145806.1 and WP_041825155.1 and WP_041825206.1 and WP_041825212.1 | -
Fatty acid oxidation (octadecanoate) | ATP + 9 CoA + 8 FAD + 8 H2O + 8 NAD+ + Octadecanoate (n-C18:0) => 9 Acetyl-CoA + AMP + 8 FADH2 + 8 H+ + 8 NADH + Diphosphate | cytosol | - | WP_014145806.1 and WP_041825155.1 and WP_041825206.1 and WP_041825212.1 | -
Fatty acid synthase  n C140 | Dodecanoate (n-C12:0) + 3 H+ + Malonyl-CoA + 2 NADPH => CO2 + CoA + H2O + 2 NADP+ + Tetradecanoate (n-C14:0) | cytosol | 2.3.1.85 | WP_014627619.1 | -
Fatty acid oxidation (tetradecanoate) | ATP + 7 CoA + 6 FAD + 6 H2O + 6 NAD+ + Tetradecanoate (n-C14:0) => 7 Acetyl-CoA + AMP + 6 FADH2 + 6 H+ + 6 NADH + Diphosphate | cytosol | - | WP_014145806.1 and WP_041825155.1 and WP_041825206.1 and WP_041825212.1 | -
FAS200 | 3 H+ + Malonyl-CoA + 2 NADPH + Octadecanoate (n-C18:0) => CO2 + CoA + H2O + 2 NADP+ + Arachidic acid | cytosol | - | - | -
Malonyl-CoA Decarboxylase cytoplasmic | H+ + Malonyl-CoA => Acetyl-CoA + CO2 | cytosol | 4.1.1.9 | WP_014145276.1 | -
PLCD | H2O + Phosphatidyl 1D myo inositol => 1,2-Diacyl-sn-glycerol (dihexadecanoyl, n-C16:0) + H+ + 1D-myo-Inositol 1-phosphate | cytosol | - | WP_014144168.1 | -

Subsystem: Fatty Acid Metabolism